A KEGG organism pathway
Organism: Dietzia kunjamensis (Prokaryotes > Bacteria > Actinomycetota > Dietzia)
Projected from a reference pathway through KEGG orthologs, so not all of it need apply to this organism.

Reactions:
- di-trans,poly-cis-Undecaprenyl diphosphate => di-trans,poly-cis-Undecaprenyl phosphate. di-trans,poly-cis-Undecaprenyl diphosphate + H2O <=> di-trans,poly-cis-Undecaprenyl phosphate + Orthophosphate (R05627, EC 3.6.1.27). Catalysed by undecaprenyl-diphosphatase: NHB83_07520.
- UDP-N-acetyl-D-glucosamine + di-trans,poly-cis-Undecaprenyl phosphate => N-Acetyl-alpha-D-glucosaminyl-diphospho-ditrans,octacis-undecaprenol. UDP-N-acetyl-D-glucosamine + di-trans,poly-cis-Undecaprenyl phosphate <=> N-Acetyl-alpha-D-glucosaminyl-diphospho-ditrans,octacis-undecaprenol + UMP (R12859, EC 2.7.8.33). Catalysed by UDP-GlcNAc:undecaprenyl-phosphate/decaprenyl-phosphate GlcNAc-1-phosphate transferase: NHB83_09240.

Name of this pathway: Teichoic acid biosynthesis - Dietzia kunjamensis
KEGG pathway dkn00552
Class: Metabolism > Glycan biosynthesis and metabolism
